Starch and sucrose metabolism in Actinomyces oricola
Subsystem of 206043.3 (emmamglass/ProbioticsAndWomensHealth), a genome-scale metabolic model of Actinomyces oricola. It holds 18 reactions and 35 genes.
The model file names no subsystems; reactions are grouped by the subsystem or pathway that their identifiers have in BiGG, VMH, KEGG or MetaCyc, so a group may be only a fragment of its pathway.
The model names genes by KEGG entries, such as hyh:D3Y59_03925. These are probably homologs, not this organism's own genes.

reaction | equation | compartment | EC | gene rule | PMID
beta-D-Glucose 1-phosphate 1,6-phosphomutase | beta-D-Glucose 1-phosphate <-> beta-D-Glucose 6-phosphate | cytosol | 5.4.2.6 | hyh:D3Y59_03925 or sus:Acid_6358 | -
UDP glucuronic epimerase | UDPglucuronate <-> UDPgalacturonate | cytosol | 5.1.3.6 | deo:CAY53_10930 | -
D-Glucoside glucohydrolase | D-Glucoside + H2O <-> ROH + D-Glucose | cytosol | 3.2.1.21 | cceu:CBR64_01855 or now:GBF35_11770 or noa:BKM31_32915 or asla:NCTC11923_00790 or ahw:NCTC11636_02273 | -
Alpha,Alpha-Trehalase (Vacuolar) | H2O + TRHL <-> 2 D-Glucose | cytosol | 3.2.1.28 | msv:Mesil_0668 | -
Cellobiose Glucohydrolase | CELB + H2O <-> 2 beta-D-Glucose | cytosol | 3.2.1.21 | cceu:CBR64_01855 or now:GBF35_11770 or noa:BKM31_32915 or asla:NCTC11923_00790 or ahw:NCTC11636_02273 | -
Isomaltose 6-alpha-D-glucanohydrolase | Brachiose + H2O <-> beta-D-Glucose + ALPHA-D-GLUCOSE | cytosol | 3.2.1.10 | asla:NCTC11923_01317 | -
maltose glucohydrolase | Maltose + H2O <-> 2 ALPHA-D-GLUCOSE | cytosol | 3.2.1.20 | acq:AM609_13575 or actz:CWT12_06660 or sna:Snas_3307 or pbp:STSP1_01651 or acq:AM609_07580 or bfb:VU15_05805 | -
R06088 | H2O + Sucrose <-> FRUCTOSE + ALPHA-D-GLUCOSE | cytosol | 3.2.1.20, 3.2.1.26, 3.2.1.48 | acq:AM609_13575 or ard:AXF14_02690 or actz:CWT12_06660 or sna:Snas_3307 or pbp:STSP1_01651 or acto:C3V41_03040 or kpj:N559_3834 or acq:AM609_07580 or bfb:VU15_05805 | -
Alpha,Alpha-Trehalose-6-Phosphate Phosphoglucohydrolase | Trehalose 6-phosphate + H2O <-> ALPHA-D-GLUCOSE + 6-O-phosphonato-alpha-D-glucopyranose | cytosol | 3.2.1.122 | asla:NCTC11923_02319 | -
ADP-glucose: D-glucose 1-alpha-D-glucosyltransferase | ADPglucose + ALPHA-D-GLUCOSE <-> ADP + TRHL | cytosol | 2.4.1.245 | ahw:NCTC11636_01420 | -
rxn11965 | TRHL + Protein N-pros-phosphohistidine <-> Trehalose 6-phosphate + Protein histidine | cytosol | 2.7.1.69 | actc:CHIBA101_1813 or srat:FY406_02100 | -
R06212 | Sucrose + Protein N-pros-phosphohistidine <-> 6-Phosphosucrose + Protein histidine | cytosol | 2.7.1.69 | sez:Sez_0363 or sks:FCN78_14075 or selo:AXE86_09405 or cpat:CLPA_c29830 or ceu:A7L45_02215 or acto:C3V41_03045 | -
Beta-Fructofuranosidase | H2O + 6-Phosphosucrose <-> D-glucose-6-phosphate + D-Fructose | cytosol | 3.2.1.26 | ard:AXF14_02690 or acto:C3V41_03040 or kpj:N559_3834 | -
Protein-N(pai)-phosphohistidine:sugar N(pai)-phosphotransferase | Maltose + Protein N-pros-phosphohistidine <-> maltose-6-phosphate + Protein histidine | cytosol | 2.7.1.69 | actc:CHIBA101_1813 | -
Hexokinase | ATP + FRUCTOSE <-> ADP + H+ + 6-O-phosphonato-beta-D-fructofuranose | cytosol | 2.7.1.1, 2.7.1.4 | asla:NCTC11923_00085 | -
1,4-alpha-D-Glucan:orthophosphate alpha-D-glucosyltransferase | Amylose + Glucose-1-phosphate <-> Starch + Phosphate | cytosol | 2.4.1.1 | actp:B6G06_06290 or asla:NCTC11923_01424 or actc:CHIBA101_0107 | -
ATP:alpha-maltose 1-phosphotransferase | ATP + Maltose <-> 4-O-alpha-D-glucopyranosyl-1-O-phosphonato-alpha-D-glucopyranose + ADP + H+ | cytosol | 2.7.1.175 | asla:NCTC11923_01353 | -
Adenosine Diphosphate Glucose Pyrophosphorylase | ATP + Glucose-1-phosphate -> PPi + ADPglucose | cytosol | 2.7.7.27 | acto:C3V41_02770 | -

Genes: hyh:D3Y59_03925, sus:Acid_6358, deo:CAY53_10930, cceu:CBR64_01855, now:GBF35_11770, noa:BKM31_32915, asla:NCTC11923_00790, ahw:NCTC11636_02273, actp:B6G06_06290, asla:NCTC11923_01424, actc:CHIBA101_0107, acq:AM609_13575, actz:CWT12_06660, sna:Snas_3307, pbp:STSP1_01651, acq:AM609_07580, bfb:VU15_05805, ard:AXF14_02690, acto:C3V41_03040, kpj:N559_3834, asla:NCTC11923_02319, sez:Sez_0363, sks:FCN78_14075, selo:AXE86_09405, cpat:CLPA_c29830, ceu:A7L45_02215, acto:C3V41_03045, asla:NCTC11923_01353, actc:CHIBA101_1813, srat:FY406_02100, ahw:NCTC11636_01420, acto:C3V41_02770, msv:Mesil_0668, asla:NCTC11923_01317, asla:NCTC11923_00085